Organism: Pseudochrobactrum asaccharolyticum. Proteins placed by automatic annotation (unreviewed entries).

Sub-pathway: IMP from 5-formamido-1-(5-phospho-D-ribosyl)imidazole-4-carboxamide
Step 1 of 1: IMP cyclohydrolase (EC 3.5.4.10); phosphoribosylaminoimidazolecarboxamide formyltransferase (EC 2.1.2.3). Genes: purH (DFR47_10634, A0A366DUM6)
  IMP + H2O = 5-formamido-1-(5-phospho-D-ribosyl)imidazole-4-carboxamide [RHEA:18445]
  (6R)-10-formyltetrahydrofolate + 5-amino-1-(5-phospho-beta-D-ribosyl)imidazole-4-carboxamide = 5-formamido-1-(5-phospho-D-ribosyl)imidazole-4-carboxamide + (6S)-5,6,7,8-tetrahydrofolate [RHEA:22192]

Sub-pathway: N(1)-(5-phospho-D-ribosyl)glycinamide from 5-phospho-alpha-D-ribose 1-diphosphate
Step 1 of 2: amidophosphoribosyltransferase (EC 2.4.2.14). Genes: purF (DFR47_101412, A0A366E8W4)
  5-phospho-beta-D-ribosylamine + L-glutamate + diphosphate = 5-phospho-alpha-D-ribose 1-diphosphate + L-glutamine + H2O [RHEA:14905]
Step 2 of 2: phosphoribosylamine--glycine ligase (EC 6.3.4.13). Genes: purD (DFR47_101196, A0A366E8F9)
  5-phospho-beta-D-ribosylamine + glycine + ATP = N(1)-(5-phospho-beta-D-ribosyl)glycinamide + ADP + phosphate + H(+) [RHEA:17453]

Sub-pathway: N(2)-formyl-N(1)-(5-phospho-D-ribosyl)glycinamide from N(1)-(5-phospho-D-ribosyl)glycinamide (10-formyl THF route)
Step 1 of 1: phosphoribosylglycinamide formyltransferase 1 (EC 2.1.2.2). Genes: purN (DFR47_101462, A0A366E915)
  N(1)-(5-phospho-beta-D-ribosyl)glycinamide + (6R)-10-formyltetrahydrofolate = N(2)-formyl-N(1)-(5-phospho-beta-D-ribosyl)glycinamide + (6S)-5,6,7,8-tetrahydrofolate + H(+) [RHEA:15053]

Sub-pathway: 5-amino-1-(5-phospho-D-ribosyl)imidazole from N(2)-formyl-N(1)-(5-phospho-D-ribosyl)glycinamide
Step 1 of 2: phosphoribosylformylglycinamidine synthase (EC 6.3.5.3). Genes: purS (DFR47_104482, A0A366DYF1), purL (DFR47_104478, A0A366DZZ6)
  N(2)-formyl-N(1)-(5-phospho-beta-D-ribosyl)glycinamide + L-glutamine + ATP + H2O = 2-formamido-N(1)-(5-O-phospho-beta-D-ribosyl)acetamidine + L-glutamate + ADP + phosphate + H(+) [RHEA:17129]
Step 1 of 2: phosphoribosylformylglycinamidine synthase (EC 6.3.5.3); glutaminase (EC 3.5.1.2). Genes: purQ (DFR47_104481, A0A366DYF9)
  N(2)-formyl-N(1)-(5-phospho-beta-D-ribosyl)glycinamide + L-glutamine + ATP + H2O = 2-formamido-N(1)-(5-O-phospho-beta-D-ribosyl)acetamidine + L-glutamate + ADP + phosphate + H(+) [RHEA:17129]
  L-glutamine + H2O = L-glutamate + NH4(+) [RHEA:15889]
Step 2 of 2: phosphoribosylformylglycinamidine cyclo-ligase (EC 6.3.3.1). Genes: purM (DFR47_101463, A0A366E953)
  2-formamido-N(1)-(5-O-phospho-beta-D-ribosyl)acetamidine + ATP = 5-amino-1-(5-phospho-beta-D-ribosyl)imidazole + ADP + phosphate + H(+) [RHEA:23032]

Sub-pathway: 5-amino-1-(5-phospho-D-ribosyl)imidazole-4-carboxylate from 5-amino-1-(5-phospho-D-ribosyl)imidazole (N5-CAIR route)
Step 1 of 2: 5-(carboxyamino)imidazole ribonucleotide synthase (EC 6.3.4.18). Genes: purK (DFR47_106103, A0A366DSG5)
  5-amino-1-(5-phospho-beta-D-ribosyl)imidazole + hydrogencarbonate + ATP = 5-carboxyamino-1-(5-phospho-D-ribosyl)imidazole + ADP + phosphate + 2 H(+) [RHEA:19317]
Step 2 of 2: 5-(carboxyamino)imidazole ribonucleotide mutase (EC 5.4.99.18). Genes: purE (DFR47_106104, A0A366DSF9)
  5-carboxyamino-1-(5-phospho-D-ribosyl)imidazole + H(+) = 5-amino-1-(5-phospho-D-ribosyl)imidazole-4-carboxylate [RHEA:13193]

Sub-pathway: 5-amino-1-(5-phospho-D-ribosyl)imidazole-4-carboxamide from 5-amino-1-(5-phospho-D-ribosyl)imidazole-4-carboxylate
Step 1 of 2: phosphoribosylaminoimidazolesuccinocarboxamide synthase (EC 6.3.2.6). Genes: purC (DFR47_104483, A0A366E0U3), purC (DFR47_101172, A0A366E877)
  5-amino-1-(5-phospho-D-ribosyl)imidazole-4-carboxylate + L-aspartate + ATP = (2S)-2-[5-amino-1-(5-phospho-beta-D-ribosyl)imidazole-4-carboxamido]succinate + ADP + phosphate + 2 H(+) [RHEA:22628]
Step 2 of 2: adenylosuccinate lyase (EC 4.3.2.2). Genes: DFR47_104488 (A0A366E007)
  (2S)-2-[5-amino-1-(5-phospho-beta-D-ribosyl)imidazole-4-carboxamido]succinate = 5-amino-1-(5-phospho-beta-D-ribosyl)imidazole-4-carboxamide + fumarate [RHEA:23920]
  N(6)-(1,2-dicarboxyethyl)-AMP = fumarate + AMP [RHEA:16853]

Sub-pathway: formate from 10-formyl-5,6,7,8-tetrahydrofolate
Step 1 of 1: formyltetrahydrofolate deformylase (EC 3.5.1.10). Genes: purU (DFR47_10486, A0A366DZT7)
  (6R)-10-formyltetrahydrofolate + H2O = (6S)-5,6,7,8-tetrahydrofolate + formate + H(+) [RHEA:19833]

Pathway: IMP biosynthesis via de novo pathway (purine metabolism) in Pseudochrobactrum asaccharolyticum.
